Phosphatidylglycerol biosynthesis in Anaerotruncus colihominis

Class: Phospholipid metabolism. Proteins placed by automatic annotation (unreviewed entries).

Sub-pathway: phosphatidylglycerol from CDP-diacylglycerol
Step 1 of 2: CDP-diacylglycerol--glycerol-3-phosphate 1-phosphatidyltransferase (EC 2.7.8.5). Genes: B5F11_16215 (A0A174MN11), B5F11_01955 (A0A1Y4MT96), pgsA (D0435_05380, A0A845QG88)
  a CDP-1,2-diacyl-sn-glycerol + sn-glycerol 3-phosphate = a 1,2-diacyl-sn-glycero-3-phospho-(1'-sn-glycero-3'-phosphate) + CMP + H(+) [RHEA:12593]
